# Lysine degradation - Leptospira tipperaryensis
KEGG pathway laj00310
Organism: Leptospira tipperaryensis (Prokaryotes > Bacteria > Spirochaetota > Leptospira)
The steps and any description are KEGG's general ones. This genome's genes are matched to them by orthology.
Class: Metabolism > Amino acid metabolism

## Reactions
* 5-Oxopentanoate <=> Glutarate. 5-Oxopentanoate + NAD+ + H2O <=> Glutarate + NADH + H+ (R02401, EC 1.2.1.20). Catalysed by succinate-semialdehyde dehydrogenase / glutarate-semialdehyde dehydrogenase: A0128_18840.
* Acetoacetyl-CoA => Acetyl-CoA. 2 Acetyl-CoA <=> CoA + Acetoacetyl-CoA (R00238, EC 2.3.1.9). Catalysed by acetyl-CoA C-acetyltransferase: A0128_16350, A0128_18390, A0128_14960, A0128_03265.
* [Dihydrolipoyllysine-residue succinyltransferase] S-glutaryldihydrolipoyllysine => Glutaryl-CoA. Glutaryl-CoA + Enzyme N6-(dihydrolipoyl)lysine <=> CoA + [Dihydrolipoyllysine-residue succinyltransferase] S-glutaryldihydrolipoyllysine (R02571, EC 2.3.1.61). Catalysed by 2-oxoglutarate dehydrogenase E2 component (dihydrolipoamide succinyltransferase): A0128_05475.
* Enzyme N6-(dihydrolipoyl)lysine => Enzyme N6-(lipoyl)lysine. Enzyme N6-(dihydrolipoyl)lysine + NAD+ <=> Enzyme N6-(lipoyl)lysine + NADH + H+ (R07618, EC 1.8.1.4). Catalysed by dihydrolipoyl dehydrogenase: A0128_12175, A0128_05480.
* L-Lysine <=> (3S)-3,6-Diaminohexanoate (R00461, EC 5.4.3.2). Catalysed by lysine 2,3-aminomutase: A0128_12040, A0128_21430.
* 4-Trimethylammoniobutanal => 4-Trimethylammoniobutanoate. 4-Trimethylammoniobutanal + NAD+ + H2O <=> 4-Trimethylammoniobutanoate + NADH + H+ (R03283, EC 1.2.1.3). Catalysed by aldehyde dehydrogenase (NAD+): A0128_15090.
